Organism: Chlamydia pneumoniae CWL029, genome GCF_000008745.1 (Chlamydiota); 10 of 14 orthologous groups of one pathway present.

- GlnS, Glutamyl-tRNA synthetase (COG0008; EC 6.1.1.17): CPN_RS02840 (WP_010883198.1, 505 aa)
  tRNA(Glu) + L-glutamate + ATP = L-glutamyl-tRNA(Glu) + AMP + diphosphate
- HemA, Glutamyl-tRNA reductase (COG0373; EC 1.2.1.70): CPN_RS03675 (WP_010883352.1, 339 aa)
  (S)-4-amino-5-oxopentanoate + tRNA(Glu) + NADP(+) = L-glutamyl-tRNA(Glu) + NADPH + H(+)
- HemL, Glutamate-1-semialdehyde aminotransferase (COG0001; EC 5.4.3.8): CPN_RS00700 (WP_010882788.1, 440 aa)
  (S)-4-amino-5-oxopentanoate = 5-aminolevulinate
- HemB, Delta-aminolevulinic acid dehydratase (porphobilinogen synthase) (COG0113; EC 4.2.1.24): CPN_RS03830 (WP_010883382.1, 332 aa)
  2 5-aminolevulinate = porphobilinogen + 2 H2O + H(+)
- HemC, Porphobilinogen deaminase (COG0181; EC 2.5.1.61): CPN_RS00260 (WP_010882702.1, 234 aa)
  4 porphobilinogen + H2O = hydroxymethylbilane + 4 NH4(+)
- HemD, Uroporphyrinogen-III synthase (COG1587; EC 4.2.1.75): CPN_RS02635 (WP_010883160.1, 223 aa)
  hydroxymethylbilane = uroporphyrinogen III + H2O
- HemE, Uroporphyrinogen-III decarboxylase (COG0407; EC 4.1.1.37): CPN_RS04585 (WP_010883525.1, 329 aa)
  uroporphyrinogen III + 4 H(+) = coproporphyrinogen III + 4 CO2
- HemN, Coproporphyrinogen III oxidase, SAM-dependent (COG0635; EC 1.3.98.3): CPN_RS01925 (WP_010883023.1, 373 aa), CPN_RS04580 (WP_010883524.1, 458 aa)
  coproporphyrinogen III + 2 S-adenosyl-L-methionine = protoporphyrinogen IX + 2 5'-deoxyadenosine + 2 L-methionine + 2 CO2
- HemY, Protoporphyrinogen IX oxidase (COG1232; EC 1.3.3.4): CPN_RS04575 (WP_010883523.1, 435 aa)
  protoporphyrinogen IX + 3 O2 = protoporphyrin IX + 3 H2O2
- HemH, Protoheme ferro-lyase (ferrochelatase) (COG0276; EC 4.99.1.1): CPN_RS03075 (WP_010883241.1, 327 aa)
Not found in this genome: HemF (COG0408), FldA (COG0716), HemJ (COG1981), CysG2 (COG1648)

Pathway or system: Heme biosynthesis.
